Selenocompound metabolism - Campylobacter helveticus
KEGG pathway chv00450
Organism: Campylobacter helveticus (Prokaryotes > Bacteria > Campylobacterota > Campylobacter)
Genes are placed on KEGG's reference pathway by orthology. The organism may not use every step.
Class: Metabolism > Metabolism of other amino acids

[Reactions]
* Hydrogen selenide => Selenophosphoric acid. ATP + Hydrogen selenide + H2O <=> AMP + Selenophosphoric acid + Orthophosphate (R03595, EC 2.7.9.3). Catalysed by selenide, water dikinase: selD (CHELV3228_0100).
* L-Seryl-tRNA(Sec) + Selenophosphoric acid => L-Selenocysteinyl-tRNA(Sec). L-Seryl-tRNA(Sec) + Selenophosphoric acid <=> L-Selenocysteinyl-tRNA(Sec) + Orthophosphate (R08219, EC 2.9.1.1). Catalysed by L-seryl-tRNA(Ser) seleniumtransferase: selA (CHELV3228_0195).
* Selenate => Adenylyl selenate. ATP + Selenate <=> Diphosphate + Adenylyl selenate (R04929, EC 2.7.7.4). Catalysed by sulfate adenylyltransferase: sat (CHELV3228_1537).
* L-Selenocystathionine => Selenohomocysteine. L-Selenocystathionine + H2O <=> Selenohomocysteine + Ammonia + Pyruvate (R04941, EC 4.4.1.13). Catalysed by cysteine-S-conjugate beta-lyase: metC (CHELV3228_0885).
* Selenohomocysteine => L-Selenomethionine. Selenohomocysteine + 5-Methyltetrahydropteroyltri-L-glutamate <=> L-Selenomethionine + Tetrahydropteroyltri-L-glutamate (R09365, EC 2.1.1.14). Catalysed by 5-methyltetrahydropteroyltriglutamate--homocysteine methyltransferase: metE (CHELV3228_0187).
* L-Selenomethionine => Selenomethionyl-tRNA(Met). ATP + L-Selenomethionine + tRNA(Met) <=> AMP + Diphosphate + Selenomethionyl-tRNA(Met) (R04773, EC 6.1.1.10). Catalysed by methionyl-tRNA synthetase: metS (CHELV3228_0924).
* Selenite => Hydrogen selenide. Hydrogen selenide + 3 NADP+ + 3 H2O <=> Selenite + 3 NADPH + 5 H+ (R03596, EC 1.8.1.9). Catalysed by thioredoxin reductase (NADPH): trxB (CHELV3228_0129), CHELV3228_1317.
* Methylselenic acid => Methaneselenol. 2 NADPH + 2 H+ + Methylselenic acid <=> 2 NADP+ + 2 H2O + Methaneselenol (R09372, EC 1.8.1.9). Catalysed by thioredoxin reductase (NADPH): trxB, CHELV3228_1317.
